Sulfate assimilation in Globodera pallida

Class: Sulfur metabolism. Proteins placed by automatic annotation (unreviewed entries).

Other members. Genes: A0A183BXS4
